Phytohormone action > signalling peptides > NCRP (non-cysteine-rich-peptide) category > IDL-peptide activity > IDA/IDL-precursor polypeptide
Cardamine hirsuta, MapMan bin assignment (PLAZA 5.0)

Identifier: 11.10.1.5.1
Parent bin: Phytohormone action > signalling peptides > NCRP (non-cysteine-rich-peptide) category > IDL-peptide activity

Genes assigned to this bin (7):
- CARHR210770
- CARHR061590
- CARHR278640
- CARHR146630
- CARHR203600
- CARHR070460
- CARHR094090
